S-adenosyl-L-methionine biosynthesis in Taenia asiatica

Class: Amino-acid biosynthesis. Proteins placed by automatic annotation (unreviewed entries).

Sub-pathway: S-adenosyl-L-methionine from L-methionine
Step 1 of 1: methionine adenosyltransferase (EC 2.5.1.6). Genes: TASK_LOCUS9058 (A0A0R3WE35)
  L-methionine + ATP + H2O = S-adenosyl-L-methionine + phosphate + diphosphate [RHEA:21080]
